Cell wall organisation > cellulose > cellulose synthase complex (CSC) > microtubule-dependent CSC insertion > microtubule-interacting protein (CC)
Secale cereale, MapMan bin assignment (PLAZA 5.0)

Identifier: 21.1.1.4.1
Parent bin: Cell wall organisation > cellulose > cellulose synthase complex (CSC) > microtubule-dependent CSC insertion

Genes assigned to this bin (2):
- GWHGASIY008892
- GWHGASIY012137
